Organism: Mus musculus
EC: 2.1.1.13

## Function
Catalyzes the transfer of a methyl group from methyl-cobalamin to homocysteine, yielding enzyme-bound cob(I)alamin and methionine. Subsequently, remethylates the cofactor using methyltetrahydrofolate (By similarity).

## Reactions catalysed
Homocysteine + 5-Methyltetrahydrofolic acid => L-Methionine + Tetrahydrofolic acid

Enzyme or complex: Methionine synthase (Mtr, UniProt A6H5Y3)